AMP biosynthesis via salvage pathway in Streptomyces monashensis

Class: Purine metabolism. Proteins placed by automatic annotation (unreviewed entries).

Sub-pathway: AMP from ADP
Step 1 of 1: adenylate kinase (EC 2.7.4.3). Genes: adk (BIV23_35030, A0A1S2PMX1)
  AMP + ATP = 2 ADP [RHEA:12973]

Sub-pathway: AMP from adenine
Step 1 of 1: adenine phosphoribosyltransferase (EC 2.4.2.7). Genes: apt (BIV23_12990, A0A1S2QGT7)
  AMP + diphosphate = 5-phospho-alpha-D-ribose 1-diphosphate + adenine [RHEA:16609]
